Sucrose metabolism in Paenibacillus ferrarius

Class: Glycan biosynthesis. Proteins placed by automatic annotation (unreviewed entries).

Other members. Genes: BC351_38650 (A0A1V4HAM2)
